Fatty acid beta-oxidation in Photorhabdus luminescens

Class: Lipid metabolism. Proteins placed by automatic annotation (unreviewed entries).

Member: enoyl-CoA hydratase (EC 4.2.1.17); 3-hydroxyacyl-CoA dehydrogenase (EC 1.1.1.35); 3-hydroxybutyryl-CoA epimerase (EC 5.1.2.3). Genes: fadJ (SAMN02982990_04142, A0A1G5RHR2)
  a (3S)-3-hydroxyacyl-CoA = a (2E)-enoyl-CoA + H2O [RHEA:16105]
  a (3S)-3-hydroxyacyl-CoA + NAD(+) = a 3-oxoacyl-CoA + NADH + H(+) [RHEA:22432]
  a 4-saturated-(3S)-3-hydroxyacyl-CoA = a (3E)-enoyl-CoA + H2O [RHEA:20724]
  (3S)-3-hydroxybutanoyl-CoA = (3R)-3-hydroxybutanoyl-CoA [RHEA:21760]
Member: enoyl-CoA hydratase (EC 4.2.1.17); 3-hydroxyacyl-CoA dehydrogenase (EC 1.1.1.35); 3-hydroxybutyryl-CoA epimerase (EC 5.1.2.3); Delta(3)-Delta(2)-enoyl-CoA isomerase (EC 5.3.3.8). Genes: fadB (SAMN02982990_02251, A0A1G5QRY3)
  a (3S)-3-hydroxyacyl-CoA = a (2E)-enoyl-CoA + H2O [RHEA:16105]
  a (3S)-3-hydroxyacyl-CoA + NAD(+) = a 3-oxoacyl-CoA + NADH + H(+) [RHEA:22432]
  a 4-saturated-(3S)-3-hydroxyacyl-CoA = a (3E)-enoyl-CoA + H2O [RHEA:20724]
  (3S)-3-hydroxybutanoyl-CoA = (3R)-3-hydroxybutanoyl-CoA [RHEA:21760]
  a (3E)-enoyl-CoA = a 4-saturated (2E)-enoyl-CoA [RHEA:45228]
  a (3Z)-enoyl-CoA = a 4-saturated (2E)-enoyl-CoA [RHEA:45900]
Member: long-chain-acyl-CoA dehydrogenase (EC 1.3.8.8); medium-chain acyl-CoA dehydrogenase (EC 1.3.8.7). Genes: SAMN02982990_03174 (A0A1G5R771)
  a long-chain 2,3-saturated fatty acyl-CoA + oxidized [electron-transfer flavoprotein] + H(+) = a long-chain (2E)-enoyl-CoA + reduced [electron-transfer flavoprotein] [RHEA:17721]
  a medium-chain 2,3-saturated fatty acyl-CoA + oxidized [electron-transfer flavoprotein] + H(+) = a medium-chain (2E)-enoyl-CoA + reduced [electron-transfer flavoprotein] [RHEA:14477]
Member: acetyl-CoA C-acyltransferase (EC 2.3.1.16). Genes: fadA (SAMN02982990_02250, A0A1G5QST1), fadI (SAMN02982990_04143, A0A1G5RFR1)
  an acyl-CoA + acetyl-CoA = a 3-oxoacyl-CoA + CoA [RHEA:21564]
Other members. Genes: SAMN02982990_00957 (A0A1G5Q5R9)
